A KEGG organism pathway
Organism: Nitratireductor thuwali (Prokaryotes > Bacteria > Alphaproteobacteria > Nitratireductor)
The steps and any description are KEGG's general ones. This genome's genes are matched to them by orthology.

Interactions and regulation (reference wiring, genes placed by orthology)
- Orthophosphate is linked to the complex of pstA + pstC1 + pstS (relation type not given).
- Tungstate is linked to the complex of tupC + tupB + tupA (relation type not given).
- Nitrate/Nitrite/Cyanate is linked to the complex of cmpD_2 + cmpB + nrtA_1 (relation type not given).
- L-Lysine/L-Arginine/L-Ornithine is linked to hisJ (relation type not given).
- Orthophosphoric monoester is linked to the complex of phnC + phnE_1/phnE_2 + phnD (relation type not given).
- Lipopolysaccharide is linked to the complex of tagH + tagG (relation type not given).
- Alkanesulfonate is linked to the complex of cmpD_1 + NTH_00362 [ssuA] (relation type not given).
- Spermidine/Putrescine is linked to the complex of potA_3/potA_4/potA_8 + potB_1/potB_2/potH_3 + ydcV_2/ydcV_3/ydcV_6 + potD_3/potF_1/potF_2 (relation type not given).
- Thiamine is linked to thiQ (relation type not given).
- Fe3+ is linked to the complex of cysW_2/phnU/phnV + potD_2 group (potD_2, futA1, NTH_04312 [afuA], NTH_04403 [afuA]) (relation type not given).
- Molybdate is linked to modA (relation type not given).
- L-Amino acid is linked to the complex of yhdY + glnM + yhdW (relation type not given).
- Lipoprotein is linked to lolE (relation type not given).
- Putrescine is linked to the complex of ydcV_4 + potH_2 (relation type not given).
- S-Methyl-L-cysteine is linked to the complex of yxeO + yxeN + fliY (relation type not given).
- Lipopolysaccharide is linked to the complex of lptB_6 + lptG + NTH_03539 [lptF] (relation type not given).
- Heme is linked to the complex of ccmA + ccmB (relation type not given).
- Maltose/Maltodextrin is linked to malK_1 group (malK_1, malK_5, malK_7, malK_9, malK_10, malK_12, ugpC_9, ugpC_2, malK_3, sugC_2, ugpC_3, malK_4, ugpC_5, ugpC_7, sugC_3, ugpC_8) (relation type not given).
- Betaine/Choline/L-Proline is linked to the complex of opuAB/proW + gbuC/proX_2/opuAC (relation type not given).
- Galactose oligosaccharide/Cyclomaltodextrin/Maltodextrin is linked to malK_1 group (relation type not given).
- L-Valine/L-Leucine/L-Isoleucine is linked to the complex of livF_1 group (livF_1, livF_2, livF_4, livF_5, livF_6, livF_7, livF_8, livF_9, livF_10, livF_11, livF_12, livF_13) + lptB_1 group (lptB_1, lptB_2, lptB_3, glnQ_1, lptB_4, lptB_5, lptB_7, glnQ_2, lptB_8, lptB_9, lptB_10, cysA_2) + NTH_02012 [livM] + livH_1 group (livH_1, livH_2, livH_4, livH_5, livH_6, livH_7, livH_8, livH_9, livH_10, livH_12, livH_13, livH_14) + NTH_01086 [livK] group (NTH_01086 [livK], NTH_01816 [livK], NTH_02671 [livK], NTH_04436 [livK]) (relation type not given).
- Melibiose/Raffinose/Isomaltotriose is linked to the complex of ugpC_2 group (ugpC_2, malK_3, sugC_2, ugpC_3, malK_4, ugpC_5, ugpC_7, sugC_3, ugpC_8) + araQ_4 + lacF_4 + msmE (relation type not given).
- Lactose/L-Arabinose is linked to the complex of lacG_1 + lacE_1 (relation type not given).
- Mannitol/D-Sorbitol is linked to the complex of malK_1 group + ycjP_2 (relation type not given).
- Urea is linked to the complex of livF_3 + metN + NTH_01123 [urtC] + livH_3 + amiC_1 (relation type not given).
- Sucrose/Maltose/alpha,alpha-Trehalose is linked to the complex of NTH_01435 [aglE] + malK_8 group (malK_8, ugpC_2, malK_3, sugC_2, ugpC_3, malK_4, ugpC_5, ugpC_7, sugC_3, ugpC_8) + lacF_5 (relation type not given).
- Pectate/D-Galacturonate is linked to the complex of malK_13 + araQ_10 + lacF_8 + yesO_2 (relation type not given).
- Oligopeptide is linked to the complex of gsiA_5 + oppC_4 + oppB_2 + oppA (relation type not given).
- Dipeptide/Heme/5-Aminolevulinate is linked to the complex of oppF_2/oppF_4 + oppD_2/oppD_5 + gsiD_2/dppC_1 + dppB_1/dppB_4 + dppA_1/dppA_3 (relation type not given).
- alpha,alpha-Trehalose/Maltose is linked to the complex of malK_5 group (malK_1, malK_5, malK_7, malK_9, malK_10, malK_12, ugpC_9) + sugB_2/sugB_7 + sugA_2 + NTH_00372 [thuE] (relation type not given).
- Cellobiose is linked to ugpC_2 group (relation type not given).
- alpha-1,5-L-Arabinobiose/alpha-1,5-L-Arabinotriose/alpha-1,5-L-Arabinotetraose is linked to ugpC_2 group (relation type not given).
- Chitobiose is linked to ugpC_2 group (relation type not given).
- Phospholipid is linked to the complex of mkl_1/mkl_2 + mlaE + smc_1/smc_6 (relation type not given).
- Coelichelin/Fe-enterobactin is linked to the complex of yfiZ + yusV (relation type not given).
- D-Glucose/D-Mannose is linked to the complex of ugpC_2 group + araQ_8 + lacF_7 + NTH_03062 [gtsA] (relation type not given).
- Adenosine/Inosine/Uridine is linked to the complex of rbsA_1/mglA_2/mglA_5 + NTH_00107 [nupB]/NTH_02220 [nupB]/NTH_04062 [nupB] (relation type not given).
- Zinc cation is linked to the complex of znuC_2 + znuB + znuA (relation type not given).
- Zinc cation/Manganese/Fe2+ is linked to the complex of znuC_1 + mntB_2 + troA (relation type not given).
- L-Arabinose is linked to the complex of mglA_1 + rbsC_1 + araF (relation type not given).
- D-Xylose is linked to the complex of xylH_1 + xylF_1 (relation type not given).
- AI-2/D-Ribose/D-Xylose is linked to the complex of rbsC_2 group (rbsC_2, rbsC_3, lsrD_2, rbsC_5, rbsC_6, rbsC_7, rbsC_8, rbsC_10) + alsB group (alsB, rbsB_1, xypA, rbsB_2, thpA, rbsB_5) (relation type not given).
- D-Galactofuranose is linked to the complex of ytfQ + araG_3 (relation type not given).
- Biotin is linked to bioY2/bioY (relation type not given).
- D-Fructose is linked to the complex of rbsA_7 + alsC (relation type not given).
- D-Rhamnose is linked to the complex of rbsA_3 + lsrD_1 + lsrC + lsrB (relation type not given).
- Biotin is linked to bioY2/bioY (relation type not given).
- sn-Glycerol 3-phosphate is linked to the complex of ugpC_4/ugpC_6 + araQ_7/lacG_3 + ugpB_1/ugpB_2 (relation type not given).
- myo-Inositol is linked to the complex of rbsC_4 + mglB (relation type not given).
- Glycerol is linked to the complex of ugpC_1 + NTH_00200 [glpV] + sugC_1 (relation type not given).

Genes
- lptB_1 (NTH_00351): branched-chain amino acid transport system ATP-binding protein [K01995]
- lptB_2 (NTH_01087): branched-chain amino acid transport system ATP-binding protein [K01995]
- lptB_3 (NTH_01376): branched-chain amino acid transport system ATP-binding protein [K01995]
- glnQ_1 (NTH_01819): branched-chain amino acid transport system ATP-binding protein [K01995]
- lptB_4 (NTH_02013): branched-chain amino acid transport system ATP-binding protein [K01995]
- lptB_5 (NTH_02141): branched-chain amino acid transport system ATP-binding protein [K01995]
- lptB_7 (NTH_02668): branched-chain amino acid transport system ATP-binding protein [K01995]
- glnQ_2 (NTH_02784): branched-chain amino acid transport system ATP-binding protein [K01995]
- lptB_8 (NTH_03963): branched-chain amino acid transport system ATP-binding protein [K01995]
- lptB_9 (NTH_04265): branched-chain amino acid transport system ATP-binding protein [K01995]
- lptB_10 (NTH_04442): branched-chain amino acid transport system ATP-binding protein [K01995]
- cysA_2 (NTH_04493): branched-chain amino acid transport system ATP-binding protein [K01995]
- livF_1 (NTH_00350): branched-chain amino acid transport system ATP-binding protein [K01996]
- livF_2 (NTH_01088): branched-chain amino acid transport system ATP-binding protein [K01996]
- livF_4 (NTH_01371): branched-chain amino acid transport system ATP-binding protein [K01996]
- livF_5 (NTH_01818): branched-chain amino acid transport system ATP-binding protein [K01996]
- livF_6 (NTH_02014): branched-chain amino acid transport system ATP-binding protein [K01996]
- livF_7 (NTH_02142): branched-chain amino acid transport system ATP-binding protein [K01996]
- livF_8 (NTH_02667): branched-chain amino acid transport system ATP-binding protein [K01996]
- livF_9 (NTH_02783): branched-chain amino acid transport system ATP-binding protein [K01996]
- livF_10 (NTH_03964): branched-chain amino acid transport system ATP-binding protein [K01996]
- livF_11 (NTH_04264): branched-chain amino acid transport system ATP-binding protein [K01996]
- livF_12 (NTH_04438): branched-chain amino acid transport system ATP-binding protein [K01996]
- livF_13 (NTH_04488): branched-chain amino acid transport system ATP-binding protein [K01996]
- livH_1 (NTH_00349): branched-chain amino acid transport system permease protein [K01997]
- livH_2 (NTH_01089): branched-chain amino acid transport system permease protein [K01997]
- livH_4 (NTH_01374): branched-chain amino acid transport system permease protein [K01997]
- livH_5 (NTH_01821): branched-chain amino acid transport system permease protein [K01997]
- livH_6 (NTH_02011): branched-chain amino acid transport system permease protein [K01997]
- livH_7 (NTH_02139): branched-chain amino acid transport system permease protein [K01997]
- livH_8 (NTH_02670): branched-chain amino acid transport system permease protein [K01997]
- livH_9 (NTH_02786): branched-chain amino acid transport system permease protein [K01997]
- livH_10 (NTH_03966): branched-chain amino acid transport system permease protein [K01997]
- livH_12 (NTH_04263): branched-chain amino acid transport system permease protein [K01997]
- livH_13 (NTH_04440): branched-chain amino acid transport system permease protein [K01997]
- livH_14 (NTH_04491): branched-chain amino acid transport system permease protein [K01997]
- NTH_02012: hypothetical protein [K01998]
- NTH_01086: Leu/Ile/Val-binding protein [K01999]
- NTH_01816: Leu/Ile/Val-binding protein [K01999]
- NTH_02671: hypothetical protein [K01999]
- NTH_04436: hypothetical protein [K01999]
- opuAB (NTH_00868): glycine betaine/proline transport system permease protein [K02001]
- proW (NTH_02361): glycine betaine/proline transport system permease protein [K02001]
- gbuC (NTH_00867): glycine betaine/proline transport system substrate-binding protein [K02002]
- proX_2 (NTH_02362): glycine betaine/proline transport system substrate-binding protein [K02002]
- opuAC (NTH_04213): glycine betaine/proline transport system substrate-binding protein [K02002]
- cysW_2 (NTH_02581): iron(III) transport system permease protein [K02011]
- phnU (NTH_02918): iron(III) transport system permease protein [K02011]
- phnV (NTH_04404): iron(III) transport system permease protein [K02011]
- potD_2 (NTH_02580): iron(III) transport system substrate-binding protein [K02012]
- futA1 (NTH_02919): iron(III) transport system substrate-binding protein [K02012]
- NTH_04312: iron(III) transport system substrate-binding protein [K02012]
- NTH_04403: iron(III) transport system substrate-binding protein [K02012]
- modA (NTH_01305): molybdate transport system substrate-binding protein [K02020]
- pstC1 (NTH_01689): phosphate transport system permease protein [K02037]
- pstA (NTH_01688): phosphate transport system permease protein [K02038]
- pstS (NTH_01690): phosphate transport system substrate-binding protein [K02040]
- phnC (NTH_02158): phosphonate transport system ATP-binding protein [K02041; EC 7.3.2.2]
- phnE_1 (NTH_02160): phosphonate transport system permease protein [K02042]
- phnE_2 (NTH_02161): phosphonate transport system permease protein [K02042]
- phnD (NTH_02159): phosphonate transport system substrate-binding protein [K02044]
- thiQ (NTH_01783): thiamine transport system ATP-binding protein [K02062; EC 7.6.2.15]
- mkl_1 (NTH_00007): phospholipid/cholesterol/gamma-HCH transport system ATP-binding protein [K02065]
- mkl_2 (NTH_04124): phospholipid/cholesterol/gamma-HCH transport system ATP-binding protein [K02065]
- mlaE (NTH_04125): phospholipid/cholesterol/gamma-HCH transport system permease protein [K02066]
- smc_1 (NTH_00005): phospholipid/cholesterol/gamma-HCH transport system substrate-binding protein [K02067]
- smc_6 (NTH_04123): phospholipid/cholesterol/gamma-HCH transport system substrate-binding protein [K02067]
- ccmA (NTH_01872): heme exporter protein A [K02193; EC 7.6.2.5]
- ccmB (NTH_01874): heme exporter protein B [K02194]
- NTH_01876: heme exporter protein D [K02196]
- bioY2 (NTH_03309): biotin transport system substrate-specific component [K03523]
- bioY (NTH_04446): biotin transport system substrate-specific component [K03523]
- tupA (NTH_00152): tungstate transport system substrate-binding protein [K05772]
- tupB (NTH_00150): tungstate transport system permease protein [K05773]
- ugpB_1 (NTH_02934): sn-glycerol 3-phosphate transport system substrate-binding protein [K05813]
- ugpB_2 (NTH_04225): sn-glycerol 3-phosphate transport system substrate-binding protein [K05813]
- araQ_7 (NTH_02932): sn-glycerol 3-phosphate transport system permease protein [K05815]
- lacG_3 (NTH_04223): sn-glycerol 3-phosphate transport system permease protein [K05815]
- ugpC_4 (NTH_02936): sn-glycerol 3-phosphate transport system ATP-binding protein [K05816; EC 7.6.2.10]
- ugpC_6 (NTH_04222): sn-glycerol 3-phosphate transport system ATP-binding protein [K05816; EC 7.6.2.10]
- tupC (NTH_00151): tungstate transport system ATP-binding protein [K06857; EC 7.3.2.6]
- lptB_6 (NTH_02413): lipopolysaccharide export system ATP-binding protein [K06861; EC 7.5.2.5]
- NTH_03539: lipopolysaccharide export system permease protein [K07091]
- tagG (NTH_02718): homopolymeric O-antigen transport system permease protein [K09690]
- tagH (NTH_02719): homopolymeric O-antigen transport system ATP-binding protein [K09691; EC 7.5.2.14]
- lolE (NTH_03688): lipoprotein-releasing system permease protein [K09808]
- NTH_01649: cell division transport system permease protein [K09811]
- ftsE (NTH_01650): cell division transport system ATP-binding protein [K09812]
- znuA (NTH_02384): zinc transport system substrate-binding protein [K09815]
- znuB (NTH_02382): zinc transport system permease protein [K09816]
- znuC_2 (NTH_02383): zinc transport system ATP-binding protein [K09817; EC 7.2.2.20]
- yhdW (NTH_03593): general L-amino acid transport system substrate-binding protein [K09969]
- glnM (NTH_03594): general L-amino acid transport system permease protein [K09970]
- yhdY (NTH_03595): general L-amino acid transport system permease protein [K09971]
- hisJ (NTH_03607): lysine/arginine/ornithine transport system substrate-binding protein [K10013]
- malK_1 (NTH_00369): multiple sugar transport system ATP-binding protein [K10111; EC 7.5.2.-]
- malK_5 (NTH_01101): multiple sugar transport system ATP-binding protein [K10111; EC 7.5.2.-]
- malK_7 (NTH_01240): multiple sugar transport system ATP-binding protein [K10111; EC 7.5.2.-]
- malK_9 (NTH_02645): multiple sugar transport system ATP-binding protein [K10111; EC 7.5.2.-]
- malK_10 (NTH_02746): multiple sugar transport system ATP-binding protein [K10111; EC 7.5.2.-]
- malK_12 (NTH_03196): multiple sugar transport system ATP-binding protein [K10111; EC 7.5.2.-]
- ugpC_9 (NTH_04608): multiple sugar transport system ATP-binding protein [K10111; EC 7.5.2.-]
- ugpC_2 (NTH_00689): multiple sugar transport system ATP-binding protein [K10112; EC 7.5.2.-]
- malK_3 (NTH_00951): multiple sugar transport system ATP-binding protein [K10112; EC 7.5.2.-]
- sugC_2 (NTH_00952): multiple sugar transport system ATP-binding protein [K10112; EC 7.5.2.-]
- ugpC_3 (NTH_01056): multiple sugar transport system ATP-binding protein [K10112; EC 7.5.2.-]
- malK_4 (NTH_01062): multiple sugar transport system ATP-binding protein [K10112; EC 7.5.2.-]
- ugpC_5 (NTH_03065): multiple sugar transport system ATP-binding protein [K10112; EC 7.5.2.-]
- ugpC_7 (NTH_04299): multiple sugar transport system ATP-binding protein [K10112; EC 7.5.2.-]
- sugC_3 (NTH_04366): multiple sugar transport system ATP-binding protein [K10112; EC 7.5.2.-]
- ugpC_8 (NTH_04383): multiple sugar transport system ATP-binding protein [K10112; EC 7.5.2.-]
- msmE (NTH_01236): raffinose/stachyose/melibiose transport system substrate-binding protein [K10117]
- lacF_4 (NTH_01237): raffinose/stachyose/melibiose transport system permease protein [K10118]
- araQ_4 (NTH_01238): raffinose/stachyose/melibiose transport system permease protein [K10119]
- lacE_1 (NTH_01108): lactose/L-arabinose transport system substrate-binding protein [K10188]
- lacG_1 (NTH_01110): lactose/L-arabinose transport system permease protein [K10190]
- yesO_2 (NTH_04275): oligogalacturonide transport system substrate-binding protein [K10192]
- lacF_8 (NTH_04278): oligogalacturonide transport system permease protein [K10193]
- araQ_10 (NTH_04277): oligogalacturonide transport system permease protein [K10194]
- malK_13 (NTH_04276): oligogalacturonide transport system ATP-binding protein [K10195]
- ycjP_2 (NTH_02644): polyol transport system permease protein [K10229]
- NTH_01435: alpha-glucoside transport system substrate-binding protein [K10232]
- lacF_5 (NTH_01436): alpha-glucoside transport system permease protein [K10233]
- malK_8 (NTH_01439): alpha-glucoside transport system ATP-binding protein [K10235]
- NTH_00372: trehalose/maltose transport system substrate-binding protein [K10236]
- sugA_2 (NTH_00371): trehalose/maltose transport system permease protein [K10237]
- sugB_2 (NTH_00370): trehalose/maltose transport system permease protein [K10238]
- sugB_7 (NTH_04609): trehalose/maltose transport system permease protein [K10238]
- alsB (NTH_02608): ribose transport system substrate-binding protein [K10439]
- rbsB_1 (NTH_02695): ribose transport system substrate-binding protein [K10439]
- xypA (NTH_03098): ribose transport system substrate-binding protein [K10439]
- rbsB_2 (NTH_03112): ribose transport system substrate-binding protein [K10439]
- thpA (NTH_03163): ribose transport system substrate-binding protein [K10439]
- rbsB_5 (NTH_04162): ribose transport system substrate-binding protein [K10439]
- rbsC_2 (NTH_02610): ribose transport system permease protein [K10440]
- rbsC_3 (NTH_02696): ribose transport system permease protein [K10440]
- lsrD_2 (NTH_03095): ribose transport system permease protein [K10440]
- rbsC_5 (NTH_03096): ribose transport system permease protein [K10440]
- rbsC_6 (NTH_03111): ribose transport system permease protein [K10440]
- rbsC_7 (NTH_03160): ribose transport system permease protein [K10440]
- rbsC_8 (NTH_03161): ribose transport system permease protein [K10440]
- rbsC_10 (NTH_04163): ribose transport system permease protein [K10440]
- araF (NTH_01482): L-arabinose transport system substrate-binding protein [K10537]
- rbsC_1 (NTH_01480): L-arabinose transport system permease protein [K10538]
- mglA_1 (NTH_01481): L-arabinose transport system ATP-binding protein [K10539; EC 7.5.2.12]
- xylF_1 (NTH_01681): D-xylose transport system substrate-binding protein [K10543]
- xylH_1 (NTH_01680): D-xylose transport system permease protein [K10544]
- chvE (NTH_03330): putative multiple sugar transport system substrate-binding protein [K10546]
- xylH_2 (NTH_03332): putative multiple sugar transport system permease protein [K10547]
- xylG_1 (NTH_03331): putative multiple sugar transport system ATP-binding protein [K10548; EC 7.5.2.-]
- alsC (NTH_03327): fructose transport system permease protein [K10553]
- rbsA_7 (NTH_03328): fructose transport system ATP-binding protein [K10554]
- lsrB (NTH_02587): rhamnose transport system substrate-binding protein [K10559]
- lsrC (NTH_02589): rhamnose transport system permease protein [K10560]
- lsrD_1 (NTH_02590): rhamnose transport system permease protein [K10561]
- rbsA_3 (NTH_02588): rhamnose transport system ATP-binding protein [K10562; EC 7.5.2.-]
- araG_3 (NTH_03643): galactofuranose transport system ATP-binding protein [K10820; EC 7.5.2.9]
- gsiA_5 (NTH_02511): oligopeptide transport system ATP-binding protein [K10823, K15583]
- potD_3 (NTH_02769): spermidine/putrescine transport system substrate-binding protein [K11069]
- potF_1 (NTH_02828): spermidine/putrescine transport system substrate-binding protein [K11069]
- potF_2 (NTH_04413): spermidine/putrescine transport system substrate-binding protein [K11069]
- ydcV_2 (NTH_02771): spermidine/putrescine transport system permease protein [K11070]
- ydcV_3 (NTH_02826): spermidine/putrescine transport system permease protein [K11070]
- ydcV_6 (NTH_04416): spermidine/putrescine transport system permease protein [K11070]
- potB_1 (NTH_02770): spermidine/putrescine transport system permease protein [K11071]
- potB_2 (NTH_02827): spermidine/putrescine transport system permease protein [K11071]
- potH_3 (NTH_04415): spermidine/putrescine transport system permease protein [K11071]
- potA_3 (NTH_02772): spermidine/putrescine transport system ATP-binding protein [K11072; EC 7.6.2.11]
- potA_4 (NTH_02825): spermidine/putrescine transport system ATP-binding protein [K11072; EC 7.6.2.11]
- potA_8 (NTH_04414): spermidine/putrescine transport system ATP-binding protein [K11072; EC 7.6.2.11]
- ydcV_4 (NTH_02915): putrescine transport system permease protein [K11074]
- potH_2 (NTH_02914): putrescine transport system permease protein [K11075]
- troA (NTH_01430): manganese/zinc/iron transport system substrate-binding protein [K11707]
- mntB_2 (NTH_01428): manganese/zinc/iron transport system permease protein [K11708]
- znuC_1 (NTH_01429): High-affinity zinc uptake system ATP-binding protein ZnuC [K11710; EC 7.2.2.5]
- lptG (NTH_03538): lipopolysaccharide export system permease protein [K11720]
- amiC_1 (NTH_01125): urea transport system substrate-binding protein [K11959]
- livH_3 (NTH_01124): urea transport system permease protein [K11960]
- NTH_01123: urea transport system permease protein [K11961]
- metN (NTH_01122): urea transport system ATP-binding protein [K11962]
- livF_3 (NTH_01121): urea transport system ATP-binding protein [K11963]
- dppA_1 (NTH_00331): dipeptide transport system substrate-binding protein [K12368]
- dppA_3 (NTH_02504): dipeptide transport system substrate-binding protein [K12368]
- dppB_1 (NTH_00332): dipeptide transport system permease protein [K12369]
- dppB_4 (NTH_02503): dipeptide transport system permease protein [K12369]
- gsiD_2 (NTH_00333): dipeptide transport system permease protein [K12370]
- dppC_1 (NTH_02502): dipeptide transport system permease protein [K12370]
- oppD_2 (NTH_00334): dipeptide transport system ATP-binding protein [K12371]
- oppD_5 (NTH_02501): dipeptide transport system ATP-binding protein [K12371]
- oppF_2 (NTH_00335): dipeptide transport system ATP-binding protein [K12372]
- oppF_4 (NTH_02500): dipeptide transport system ATP-binding protein [K12372]
- prsD_1 (NTH_02805): ATP-binding cassette, subfamily C, type I secretion system permease/ATPase [K12536]
- prsD_2 (NTH_02809): ATP-binding cassette, subfamily C, type I secretion system permease/ATPase [K12536]
- yejB (NTH_02215): microcin C transport system permease protein [K13894]
- yejE (NTH_02216): microcin C transport system permease protein [K13895]
- gsiA_4 (NTH_02217): microcin C transport system ATP-binding protein [K13896]
- NTH_00362: sulfonate transport system substrate-binding protein [K15553]
- cmpD_1 (NTH_00364): sulfonate transport system ATP-binding protein [K15555; EC 7.6.2.14]
- nrtA_1 (NTH_00394): nitrate/nitrite transport system substrate-binding protein [K15576]
- cmpB (NTH_00393): nitrate/nitrite transport system permease protein [K15577]
- cmpD_2 (NTH_00392): nitrate/nitrite transport system ATP-binding protein [K15578; EC 7.3.2.4]
- oppA (NTH_02514): oligopeptide transport system substrate-binding protein [K15580]
- oppB_2 (NTH_02513): oligopeptide transport system permease protein [K15581]
- oppC_4 (NTH_02512): oligopeptide transport system permease protein [K15582]
- fliY (NTH_04315): putative S-methylcysteine transport system substrate-binding protein [K16961]
- yxeN (NTH_04314): putative S-methylcysteine transport system permease protein [K16962]
- yxeO (NTH_04313): putative S-methylcysteine transport system ATP-binding protein [K16963]
- mglB (NTH_03080): inositol transport system substrate-binding protein [K17213]
- rbsC_4 (NTH_03081): inositol transport system permease protein [K17214]
- NTH_03062: glucose/mannose transport system substrate-binding protein [K17315]
- lacF_7 (NTH_03063): glucose/mannose transport system permease protein [K17316]
- araQ_8 (NTH_03064): glucose/mannose transport system permease protein [K17317]
- NTH_00200: glycerol transport system substrate-binding protein [K17321]
- ugpC_1 (NTH_00205): glycerol transport system ATP-binding protein [K17324]
- sugC_1 (NTH_00204): glycerol transport system ATP-binding protein [K17325]
- yfiZ (NTH_03450): iron-siderophore transport system permease protein [K23186]
- yusV (NTH_03452): iron-siderophore transport system ATP-binding protein [K23188; EC 7.2.2.17, 7.2.2.-]
- ytfQ (NTH_03642): galactofuranose transport system substrate-binding protein [K23508]
- NTH_00107: hypothetical protein [K23535]
- NTH_02220: hypothetical protein [K23535]
- NTH_04062: hypothetical protein [K23535]
- rbsA_1 (NTH_00108): general nucleoside transport system ATP-binding protein [K23537]
- mglA_2 (NTH_02219): general nucleoside transport system ATP-binding protein [K23537]
- mglA_5 (NTH_04063): general nucleoside transport system ATP-binding protein [K23537]
- atm1 (NTH_03510): ATP-binding cassette, subfamily B, heavy metal transporter [K24821]

This pathway is ABC transporters - Nitratireductor thuwali.
KEGG pathway ntu02010
Class: Environmental Information Processing > Membrane transport

The ATP-binding cassette (ABC) transporters form one of the largest known protein families, and are widespread in bacteria, archaea, and eukaryotes. They couple ATP hydrolysis to active transport of a wide variety of substrates such as ions, sugars, lipids, sterols, peptides, proteins, and drugs. The structure of a prokaryotic ABC transporter usually consists of three components; typically two integral membrane proteins each having six transmembrane segments, two peripheral proteins that bind and hydrolyze ATP, and a periplasmic (or lipoprotein) substrate-binding protein. Many of the genes for the three components form operons as in fact observed in many bacterial and archaeal genomes. On the other hand, in a typical eukaryotic ABC transporter, the membrane spanning protein and the ATP-binding protein are fused, forming a multi-domain protein with the membrane-spanning domain (MSD) and the nucleotide-binding domain (NBD).
